Pathway: G protein mediated signaling pathway
Species: Rattus rattus
Database: Rat Genome Database Pathway Ontology annotations
Description: G-proteins act as signal transducers between activated receptors or other incoming signals and downstream effectors. They comprise the heterotrimeric G proteins downstream of G protein-coupled receptors (GPCRs) and the Ras superfamily of small, monomeric G proteins. They function as molecular switches, alternating between the GDP-inactive and GTP-active bound state.
Identifier: PW:0000125
Parent terms: is a signaling pathway
Child terms with annotated genes: Ras superfamily mediated signaling pathway (74); heterotrimeric G protein mediated signaling pathway (73)
Evidence codes: ISO sequence orthology

Genes annotated directly (8):
- Adora1 (adenosine A1 receptor): ISO PMID:19574994
- Chga (chromogranin A): ISO PMID:11257446
- F2r (coagulation factor II thrombin receptor): ISO PMID:15145074
- Gnao1 (G protein subunit alpha o1): ISO PMID:18162464
- Grk2 (G protein-coupled receptor kinase 2): ISO PMID:29081032
- Grk3 (G protein-coupled receptor kinase 3): ISO PMID:29081032
- Ltb4r (leukotriene B4 receptor): ISO PMID:16043658
- Plcd1 (phospholipase C delta 1): ISO PMID:8663582

Further genes annotated to more specific terms (145):
- Adcy5 (adenylate cyclase 5)
- Gna11 (G protein subunit alpha 11)
- Cyfip1 (cytoplasmic FMR1 interacting protein 1)
- Gnaq (G protein subunit alpha q)
- Adcy2 (adenylate cyclase 2)
- Oxtr (oxytocin receptor)
- Bdkrb2 (bradykinin receptor B2)
- Gnas (GNAS complex locus)
- Iqgap1 (IQ motif containing GTPase activating protein 1)
- Rab8b (RAB8B, member RAS oncogene family)
- Snx13 (sorting nexin 13)
- Drd5 (dopamine receptor D5)
- Uso1 (USO1 vesicle transport factor)
- Rhoa (ras homolog family member A)
- Rac1 (Rac family small GTPase 1)
- Mapk8 (mitogen-activated protein kinase 8)
- Bdkrb1 (bradykinin receptor B1)
- Avpr1b (arginine vasopressin receptor 1B)
- Cdc42 (cell division cycle 42)
- Gna15 (G protein subunit alpha 15)
- Crk (CRK proto-oncogene, adaptor protein)
- Dennd4b (DENN domain containing 4B)
- Rab11a (RAB11A, member RAS oncogene family)
- Chrm4 (cholinergic receptor muscarinic 4)
- Gng3 (G protein subunit gamma 3)
- Drd2 (dopamine receptor D2)
- Arpc3 (actin related protein 2/3 complex subunit 3)
- Plcb2 (phospholipase C beta 2)
- Rab4a (RAB4A, member RAS oncogene family)
- Adcy8 (adenylate cyclase 8)
- Rab14 (RAB14, member RAS oncogene family)
- Rab2a (RAB2A, member RAS oncogene family)
- Rgs2 (regulator of G protein signaling 2)
- Plcb4 (phospholipase C beta 4)
- Adcy3 (adenylate cyclase 3)
- Ssh1 (slingshot protein phosphatase 1)
- Sos1 (SOS Ras/Rac guanine nucleotide exchange factor 1)
- Rhoq (ras homolog family member Q)
- Copa (coat protein complex I subunit alpha)
- Ap2m1 (adaptor related protein complex 2 subunit mu 1)
- Sorbs1 (sorbin and SH3 domain containing 1)
- Mc4r (melanocortin 4 receptor)
- Rgs5 (regulator of G protein signaling 5)
- Ghsr (growth hormone secretagogue receptor)
- Ptk2b (protein tyrosine kinase 2 beta)
- Gnai3 (G protein subunit alpha i3)
- Baiap2 (BAR/IMD domain containing adaptor protein 2)
- Limk1 (LIM domain kinase 1)
- Adcy4 (adenylate cyclase 4)
- Chrm1 (cholinergic receptor muscarinic 1)
- Gga3 (golgi associated, gamma adaptin ear containing, ARF binding protein 3)
- Clta (clathrin light chain A)
- Arpc1b (actin related protein 2/3 complex subunit 1B)
- Tbc1d1 (TBC1 domain family member 1)
- Ager (advanced glycosylation end-product specific receptor)
- Map2k4 (mitogen-activated protein kinase kinase 4)
- Cfl1 (cofilin 1)
- Actr2 (actin related protein 2)
- Adcy9 (adenylate cyclase 9)
- Adrb2 (adrenoceptor beta 2)
- Arpc2 (actin related protein 2/3 complex subunit 2)
- Ednra (endothelin receptor type A)
- Rab8a (RAB8A, member RAS oncogene family)
- Tiam1 (TIAM Rac1 associated GEF 1)
- Cbl (Cbl proto-oncogene)
- Avpr2 (arginine vasopressin receptor 2)
- Erbb2 (erb-b2 receptor tyrosine kinase 2)
- Lpar3 (lysophosphatidic acid receptor 3)
- Adrb3 (adrenoceptor beta 3)
- S1pr1 (sphingosine-1-phosphate receptor 1)
- Avpr1a (arginine vasopressin receptor 1A)
- Cyth2 (cytohesin 2)
- Rheb (Ras homolog, mTORC1 binding)
- Adcy6 (adenylate cyclase 6)
- Adrb1 (adrenoceptor beta 1)
- Adra1d (adrenoceptor alpha 1D)
- Lhcgr (luteinizing hormone/choriogonadotropin receptor)
- Asap1 (ArfGAP with SH3 domain, ankyrin repeat and PH domain 1)
- Tbc1d4 (TBC1 domain family member 4)
- Pld2 (phospholipase D2)
- Pak1 (p21 (RAC1) activated kinase 1)
- Drd3 (dopamine receptor D3)
- Drd1 (dopamine receptor D1)
- Mc5r (melanocortin 5 receptor)
- Rgs12 (regulator of G protein signaling 12)
- Gdi2 (GDP dissociation inhibitor 2)
- Prex1 (phosphatidylinositol-3,4,5-trisphosphate dependent Rac exchange factor 1)
- Arpc4 (actin related protein 2/3 complex subunit 4)
- Rgs7bp (regulator of G protein signaling 7 binding protein)
- Rab10 (RAB10, member RAS oncogene family)
- Git1 (GIT ArfGAP 1)
- Rab3ip (RAB3A interacting protein)
- Ap2a1 (adaptor related protein complex 2 subunit alpha 1)
- Adra1a (adrenoceptor alpha 1A)
- Cltb (clathrin light chain B)
- Dennd4c (DENN domain containing 4C)
- Actr3 (actin related protein 3)
- Mc2r (melanocortin 2 receptor)
- Hcrtr1 (hypocretin receptor 1)
- Pip5k1a (phosphatidylinositol-4-phosphate 5-kinase type 1 alpha)
- Cd4 (CD4 molecule)
- Arfip2 (ARF interacting protein 2)
- Mc3r (melanocortin 3 receptor)
- Rapgef1 (Rap guanine nucleotide exchange factor 1)
- Gnal (G protein subunit alpha L)
- Arfgap1 (ARF GTPase activating protein 1)
- Jun (Jun proto-oncogene, AP-1 transcription factor subunit)
- Adra1b (adrenoceptor alpha 1B)
- Agtr2 (angiotensin II receptor type 2)
- Dennd1c (DENN domain containing 1C)
- Tp73 (tumor protein p73)
- Lpar1 (lysophosphatidic acid receptor 1)
- Chrm2 (cholinergic receptor muscarinic 2)
- Plekhg4 (pleckstrin homology and RhoGEF domain containing G4)
- Pth1r (parathyroid hormone 1 receptor)
- Kdelr1 (KDEL endoplasmic reticulum protein retention receptor 1)
- Hcrtr2 (hypocretin receptor 2)
- Chrm5 (cholinergic receptor muscarinic 5)
- Rgs9 (regulator of G protein signaling 9)
- Crhr2 (corticotropin releasing hormone receptor 2)
- Adcy1 (adenylate cyclase 1)
- Flna (filamin A)
- Agtr1 (angiotensin II receptor type 1)
- Arpc1a (actin related protein 2/3 complex subunit 1A)
- Chrm3 (cholinergic receptor muscarinic 3)
- Gcgr (glucagon receptor)
- Arl6 (ARF like GTPase 6)
- Rgs4 (regulator of G protein signaling 4)
- Gper1 (G protein-coupled estrogen receptor 1)
- Rab13 (RAB13, member RAS oncogene family)
- Rgs7 (regulator of G protein signaling 7)
- Plcb3 (phospholipase C beta 3)
- Casr (calcium sensing receptor)
- Gnai2 (G protein subunit alpha i2)
- Rab5a (RAB5A, member RAS oncogene family)
- Hmga2 (high mobility group AT-hook 2)
- Dennd4a (DENN domain containing 4A)
- Arpc5 (actin related protein 2/3 complex subunit 5)
- Gbf1 (golgi brefeldin A resistant guanine nucleotide exchange factor 1)
- Gnai1 (G protein subunit alpha i1)
- Drd4 (dopamine receptor D4)
- Plcb1 (phospholipase C beta 1)
- Gna13 (G protein subunit alpha 13)
- Mc1r (melanocortin 1 receptor)
- Gnb1 (G protein subunit beta 1)
